D-ribose degradation in Brachybacterium nesterenkovii

Class: Carbohydrate metabolism. Proteins placed by automatic annotation (unreviewed entries).

Sub-pathway: D-ribose 5-phosphate from beta-D-ribopyranose
Step 2 of 2: ribokinase (EC 2.7.1.15). Genes: rbsK (FM110_00530, A0A1X6WSM9)
  D-ribose + ATP = D-ribose 5-phosphate + ADP + H(+) [RHEA:13697]
